TRNA-queuosine biosynthesis in Bifidobacterium [indicum] DSM 20214 = LMG 11587

Class: tRNA modification. Proteins placed by automatic annotation (unreviewed entries).

Member: tRNA-guanosine(34) preQ1 transglycosylase (EC 2.4.2.29). Genes: tgt (BINDI_0058, A0A087VSM3)
  7-aminomethyl-7-carbaguanine + guanosine(34) in tRNA = 7-aminomethyl-7-carbaguanosine(34) in tRNA + guanine [RHEA:24104]
